CDP-diacylglycerol biosynthesis in Aurantiacibacter spongiae

Class: Phospholipid metabolism. Proteins placed by automatic annotation (unreviewed entries).

Sub-pathway: CDP-diacylglycerol from sn-glycerol 3-phosphate
Step 3 of 3: phosphatidate cytidylyltransferase (EC 2.7.7.41). Genes: EG799_13200 (A0A3N5CVP1)
  a 1,2-diacyl-sn-glycero-3-phosphate + CTP + H(+) = a CDP-1,2-diacyl-sn-glycerol + diphosphate [RHEA:16229]
